Isopentenyl diphosphate biosynthesis via mevalonate pathway in Calyptomena viridis

Class: Isoprenoid biosynthesis. Proteins placed by automatic annotation (unreviewed entries).

Sub-pathway: isopentenyl diphosphate from (R)-mevalonate
Step 1 of 3: mevalonate kinase (EC 2.7.1.36). Genes: Mvk_0 (CALVIR_R01196, A0A851CAQ9)
  (R)-mevalonate + ATP = (R)-5-phosphomevalonate + ADP + H(+) [RHEA:17065]

Not placed at a step:
Other members. Genes: Pmvk (CALVIR_R03400, A0A851CKC5)
